Organism: Winogradskyella flava. Proteins placed by automatic annotation (unreviewed entries).

Sub-pathway: protoheme from protoporphyrin-IX
Step 1 of 1: protoporphyrin ferrochelatase (EC 4.98.1.1); coproporphyrin ferrochelatase (EC 4.99.1.9). Genes: hemH (H7F21_01600, A0A842INH8)
  heme b + 2 H(+) = protoporphyrin IX + Fe(2+) [RHEA:22584]
  Fe-coproporphyrin III + 2 H(+) = coproporphyrin III + Fe(2+) [RHEA:49572]

Pathway: protoheme biosynthesis (porphyrin-containing compound metabolism) in Winogradskyella flava.
